L-lysine degradation via saccharopine pathway in Thioalkalivibrio sulfidiphilus HL-EbGr7

Class: Amino-acid degradation. Proteins placed by automatic annotation (unreviewed entries).

Sub-pathway: glutaryl-CoA from L-lysine
Step 6 of 6: dihydrolipoyllysine-residue succinyltransferase (EC 2.3.1.61). Genes: Tgr7_0078 (B8GTC2)
  N(6)-[(R)-dihydrolipoyl]-L-lysyl-[protein] + succinyl-CoA = N(6)-[(R)-S(8)-succinyldihydrolipoyl]-L-lysyl-[protein] + CoA [RHEA:15213]
